Fatty acid beta-oxidation in Pseudarthrobacter siccitolerans

Class: Lipid metabolism. Proteins placed by automatic annotation (unreviewed entries).

Member: 3-hydroxyacyl-CoA dehydrogenase (EC 1.1.1.35). Genes: fadB (ARTSIC4J27_2546, A0A024H4B8)
  a (3S)-3-hydroxyacyl-CoA + NAD(+) = a 3-oxoacyl-CoA + NADH + H(+) [RHEA:22432]
